Organism: Amborella trichopoda
Source: MapMan bin assignment (PLAZA 5.0)

Genes assigned to this bin (2):
- ATR0680G380
- ATR1101G056

MapMan bin: Nucleotide metabolism > purines > GMP biosynthesis > GMP synthetase (GMPS)
Identifier: 6.1.2.3
Parent bin: Nucleotide metabolism > purines > GMP biosynthesis
